NAD Metabolism in Aeromonas schubertii WL1483
Subsystem of EMBL GEMs Aeromonas schubertii WL1483, a genome-scale metabolic model of Aeromonas schubertii WL1483. It holds 4 reactions and 2 genes.
The model file names no subsystems; reactions are grouped by the subsystem or pathway that their identifiers have in BiGG, VMH, KEGG or MetaCyc, so a group may be only a fragment of its pathway.

1. Nicotinate-mononucleotide adenylyltransferase, EC 6.3.5.1
   ATP + Deamino-NAD+ + L-Glutamine + H2O -> AMP + L-Glutamate + H+ + NAD+ + Diphosphate  (cytosol)
   Genes: WP_060587309.1

2. Nicotinamide ribonucleotide phosphohydrolase, EC 3.1.3.5
   H2O + NMN -> Phosphate + N Ribosylnicotinamide C11H15N2O5  (cytosol)
   Genes: WP_050664811.1

3. Nucleotide phosphatase, EC 2.4.2.1
   H+ + Nicotinate + Alpha-D-Ribose 1-phosphate -> Phosphate + Nicotinate D-ribonucleoside  (cytosol)

4. Nicotinate D-ribonucleotide synthase (ATP), EC 2.7.1.173
   ATP + Nicotinate D-ribonucleoside -> ADP + H+ + Nicotinate D-ribonucleotide  (cytosol)
   Genes: WP_050664811.1

Genes: WP_060587309.1, WP_050664811.1